AALP_AA8G136400 targets
Arabis alpina, PlantRegMap

Method: promoter scan with the factor's binding motif, no further support

Genes with the motif in their promoter (580):
AALP_AA1G003100, AALP_AA1G015800, AALP_AA1G017300, AALP_AA1G018200, AALP_AA1G021200, AALP_AA1G024000, AALP_AA1G029900, AALP_AA1G030000, AALP_AA1G038800, AALP_AA1G043100, AALP_AA1G043400, AALP_AA1G043800, AALP_AA1G043900, AALP_AA1G047200, AALP_AA1G048900, AALP_AA1G055600, AALP_AA1G056600, AALP_AA1G059000, AALP_AA1G063300, AALP_AA1G064700, AALP_AA1G067300, AALP_AA1G071900, AALP_AA1G075500, AALP_AA1G092600, AALP_AA1G096500,
AALP_AA1G099100, AALP_AA1G100000, AALP_AA1G101000, AALP_AA1G106400, AALP_AA1G107100, AALP_AA1G124100, AALP_AA1G124900, AALP_AA1G127200, AALP_AA1G137700, AALP_AA1G144500, AALP_AA1G145000, AALP_AA1G157300, AALP_AA1G168100, AALP_AA1G168600, AALP_AA1G174000, AALP_AA1G181400, AALP_AA1G182100, AALP_AA1G213200, AALP_AA1G214700, AALP_AA1G221800, AALP_AA1G236900, AALP_AA1G242600, AALP_AA1G248100, AALP_AA1G248200, AALP_AA1G248400,
AALP_AA1G250900, AALP_AA1G254800, AALP_AA1G257300, AALP_AA1G263800, AALP_AA1G272300, AALP_AA1G273100, AALP_AA1G277300, AALP_AA1G289100, AALP_AA1G297900, AALP_AA1G302800, AALP_AA1G311600, AALP_AA1G322100, AALP_AA1G326000, AALP_AA1G326200, AALP_AA1G327400, AALP_AA1G328700, AALP_AA1G331000, AALP_AA1G340800, AALP_AA1G347200, AALP_AA1G347600, AALP_AA2G011000, AALP_AA2G013300, AALP_AA2G013700, AALP_AA2G019800, AALP_AA2G028400,
AALP_AA2G032200, AALP_AA2G044300, AALP_AA2G047700, AALP_AA2G050800, AALP_AA2G059500, AALP_AA2G064300, AALP_AA2G067100, AALP_AA2G076400, AALP_AA2G082400, AALP_AA2G085900, AALP_AA2G093000, AALP_AA2G108900, AALP_AA2G111700, AALP_AA2G122700, AALP_AA2G133400, AALP_AA2G135000, AALP_AA2G140700, AALP_AA2G144900, AALP_AA2G149300, AALP_AA2G153300, AALP_AA2G158000, AALP_AA2G160300, AALP_AA2G166200, AALP_AA2G167400, AALP_AA2G168200,
AALP_AA2G182100, AALP_AA2G184900, AALP_AA2G186100, AALP_AA2G193500, AALP_AA2G193600, AALP_AA2G193700, AALP_AA2G193900, AALP_AA2G194100, AALP_AA2G194200, AALP_AA2G196500, AALP_AA2G199700, AALP_AA2G211700, AALP_AA2G212200, AALP_AA2G212300, AALP_AA2G216200, AALP_AA2G235400, AALP_AA2G244500, AALP_AA2G246100, AALP_AA2G249900, AALP_AA2G250000, AALP_AA2G263400, AALP_AA3G024000, AALP_AA3G028400, AALP_AA3G035200, AALP_AA3G035300,
AALP_AA3G040200, AALP_AA3G044300, AALP_AA3G044500, AALP_AA3G053300, AALP_AA3G055000, AALP_AA3G059100, AALP_AA3G059300, AALP_AA3G064500, AALP_AA3G065300, AALP_AA3G079000, AALP_AA3G089100, AALP_AA3G090000, AALP_AA3G093900, AALP_AA3G098700, AALP_AA3G102700, AALP_AA3G102900, AALP_AA3G107500, AALP_AA3G114600, AALP_AA3G124600, AALP_AA3G128700, AALP_AA3G137000, AALP_AA3G137100, AALP_AA3G138500, AALP_AA3G143100, AALP_AA3G144200,
AALP_AA3G150900, AALP_AA3G152800, AALP_AA3G161200, AALP_AA3G165300, AALP_AA3G169900, AALP_AA3G174300, AALP_AA3G183600, AALP_AA3G184800, AALP_AA3G188100, AALP_AA3G188800, AALP_AA3G205800, AALP_AA3G216900, AALP_AA3G218300, AALP_AA3G221500, AALP_AA3G221600, AALP_AA3G221900, AALP_AA3G222400, AALP_AA3G223500, AALP_AA3G224600, AALP_AA3G229300, AALP_AA3G234700, AALP_AA3G237500, AALP_AA3G246600, AALP_AA3G249100, AALP_AA3G255400,
AALP_AA3G255500, AALP_AA3G276300, AALP_AA3G281300, AALP_AA3G282700, AALP_AA3G290500, AALP_AA3G296500, AALP_AA3G313800, AALP_AA3G317200, AALP_AA3G322400, AALP_AA3G324900, AALP_AA3G325300, AALP_AA3G325600, AALP_AA3G326000, AALP_AA3G333900, AALP_AA3G335600, AALP_AA3G339400, AALP_AA3G343600, AALP_AA3G344700, AALP_AA3G356200, AALP_AA3G361900, AALP_AA3G364500, AALP_AA3G371700, AALP_AA3G371800, AALP_AA3G374300, AALP_AA3G374400,
AALP_AA4G001200, AALP_AA4G010400, AALP_AA4G011000, AALP_AA4G013600, AALP_AA4G013900, AALP_AA4G026800, AALP_AA4G029700, AALP_AA4G039200, AALP_AA4G040700, AALP_AA4G041600, AALP_AA4G044500, AALP_AA4G059500, AALP_AA4G059700, AALP_AA4G066400, AALP_AA4G066500, AALP_AA4G078300, AALP_AA4G085000, AALP_AA4G097100, AALP_AA4G102200, AALP_AA4G102900, AALP_AA4G103300, AALP_AA4G110900, AALP_AA4G112200, AALP_AA4G118600, AALP_AA4G121500,
AALP_AA4G123300, AALP_AA4G127100, AALP_AA4G162400, AALP_AA4G179400, AALP_AA4G180300, AALP_AA4G181000, AALP_AA4G183500, AALP_AA4G184000, AALP_AA4G185300, AALP_AA4G185900, AALP_AA4G189300, AALP_AA4G197700, AALP_AA4G201900, AALP_AA4G202500, AALP_AA4G206000, AALP_AA4G208600, AALP_AA4G217000, AALP_AA4G218000, AALP_AA4G218600, AALP_AA4G221600, AALP_AA4G233200, AALP_AA4G234500, AALP_AA4G243900, AALP_AA4G253100, AALP_AA4G259400,
AALP_AA4G261600, AALP_AA4G266400, AALP_AA4G270800, AALP_AA5G002300, AALP_AA5G004400, AALP_AA5G005600, AALP_AA5G006900, AALP_AA5G022700, AALP_AA5G028200, AALP_AA5G036000, AALP_AA5G041400, AALP_AA5G042100, AALP_AA5G044900, AALP_AA5G048000, AALP_AA5G048400, AALP_AA5G049300, AALP_AA5G050800, AALP_AA5G053400, AALP_AA5G058900, AALP_AA5G062500, AALP_AA5G071400, AALP_AA5G072300, AALP_AA5G092700, AALP_AA5G096100, AALP_AA5G100300,
AALP_AA5G100400, AALP_AA5G107500, AALP_AA5G137500, AALP_AA5G137700, AALP_AA5G143500, AALP_AA5G156300, AALP_AA5G156500, AALP_AA5G161700, AALP_AA5G172900, AALP_AA5G174800, AALP_AA5G175900, AALP_AA5G181600, AALP_AA5G194000, AALP_AA5G201000, AALP_AA5G203000, AALP_AA5G203300, AALP_AA5G207700, AALP_AA5G241500, AALP_AA5G247500, AALP_AA5G248500, AALP_AA5G250100, AALP_AA5G258900, AALP_AA5G268800, AALP_AA5G268900, AALP_AA5G272300,
AALP_AA5G275200, AALP_AA5G279800, AALP_AA5G280800, AALP_AA5G292200, AALP_AA6G005600, AALP_AA6G007400, AALP_AA6G020800, AALP_AA6G025300, AALP_AA6G038800, AALP_AA6G043500, AALP_AA6G044400, AALP_AA6G044500, AALP_AA6G046200, AALP_AA6G046300, AALP_AA6G052500, AALP_AA6G061000, AALP_AA6G063000, AALP_AA6G064000, AALP_AA6G064100, AALP_AA6G065500, AALP_AA6G078900, AALP_AA6G079700, AALP_AA6G088100, AALP_AA6G100100, AALP_AA6G104400,
AALP_AA6G105000, AALP_AA6G105500, AALP_AA6G106600, AALP_AA6G109800, AALP_AA6G115100, AALP_AA6G118500, AALP_AA6G118600, AALP_AA6G123600, AALP_AA6G127200, AALP_AA6G136100, AALP_AA6G140500, AALP_AA6G141400, AALP_AA6G145300, AALP_AA6G146800, AALP_AA6G150900, AALP_AA6G154000, AALP_AA6G155200, AALP_AA6G164600, AALP_AA6G164700, AALP_AA6G172300, AALP_AA6G177600, AALP_AA6G178600, AALP_AA6G179400, AALP_AA6G183400, AALP_AA6G197000,
AALP_AA6G197500, AALP_AA6G214000, AALP_AA6G214600, AALP_AA6G218700, AALP_AA6G227200, AALP_AA6G231300, AALP_AA6G231600, AALP_AA6G236900, AALP_AA6G241500, AALP_AA6G241600, AALP_AA6G244900, AALP_AA6G245500, AALP_AA6G248300, AALP_AA6G251700, AALP_AA6G252400, AALP_AA6G255200, AALP_AA6G268100, AALP_AA6G274500, AALP_AA6G279300, AALP_AA6G284700, AALP_AA6G293100, AALP_AA6G296300, AALP_AA6G305100, AALP_AA6G306000, AALP_AA6G310600,
AALP_AA6G318900, AALP_AA6G319100, AALP_AA6G322000, AALP_AA6G327100, AALP_AA6G327200, AALP_AA6G335800, AALP_AA6G338900, AALP_AA6G341100, AALP_AA6G341500, AALP_AA6G343600, AALP_AA6G359400, AALP_AA7G016500, AALP_AA7G024200, AALP_AA7G025400, AALP_AA7G029600, AALP_AA7G030200, AALP_AA7G031800, AALP_AA7G032300, AALP_AA7G034800, AALP_AA7G042500, AALP_AA7G044100, AALP_AA7G047100, AALP_AA7G053800, AALP_AA7G060200, AALP_AA7G060900,
AALP_AA7G062400, AALP_AA7G063600, AALP_AA7G071100, AALP_AA7G082600, AALP_AA7G085500, AALP_AA7G094100, AALP_AA7G106800, AALP_AA7G107100, AALP_AA7G114500, AALP_AA7G133200, AALP_AA7G136800, AALP_AA7G161500, AALP_AA7G167500, AALP_AA7G171100, AALP_AA7G175800, AALP_AA7G180300, AALP_AA7G191900, AALP_AA7G195600, AALP_AA7G209300, AALP_AA7G222000, AALP_AA7G238200, AALP_AA7G243800, AALP_AA7G249600, AALP_AA7G253400, AALP_AA7G253600,
AALP_AA7G258400, AALP_AA7G258900, AALP_AA7G264900, AALP_AA7G268100, AALP_AA7G271800, AALP_AA7G274300, AALP_AA7G276100, AALP_AA7G276500, AALP_AA7G276600, AALP_AA8G000100, AALP_AA8G001700, AALP_AA8G004900, AALP_AA8G012100, AALP_AA8G014300, AALP_AA8G016800, AALP_AA8G021400, AALP_AA8G021500, AALP_AA8G023600, AALP_AA8G031000, AALP_AA8G056700, AALP_AA8G058200, AALP_AA8G060500, AALP_AA8G061800, AALP_AA8G067200, AALP_AA8G072500,
AALP_AA8G074900, AALP_AA8G075000, AALP_AA8G078200, AALP_AA8G084500, AALP_AA8G085800, AALP_AA8G086400, AALP_AA8G089400, AALP_AA8G093700, AALP_AA8G102700, AALP_AA8G110100, AALP_AA8G110300, AALP_AA8G116900, AALP_AA8G121100, AALP_AA8G130100, AALP_AA8G136100, AALP_AA8G136200, AALP_AA8G137800, AALP_AA8G140000, AALP_AA8G145200, AALP_AA8G146600, AALP_AA8G153600, AALP_AA8G156100, AALP_AA8G157800, AALP_AA8G166500, AALP_AA8G198400,
AALP_AA8G199400, AALP_AA8G204700, AALP_AA8G208100, AALP_AA8G211100, AALP_AA8G214700, AALP_AA8G215700, AALP_AA8G219600, AALP_AA8G225100, AALP_AA8G236600, AALP_AA8G237100, AALP_AA8G241400, AALP_AA8G268900, AALP_AA8G273500, AALP_AA8G274500, AALP_AA8G285800, AALP_AA8G292600, AALP_AA8G294300, AALP_AA8G305000, AALP_AA8G306200, AALP_AA8G310200, AALP_AA8G313100, AALP_AA8G313800, AALP_AA8G314500, AALP_AA8G325800, AALP_AA8G329300,
AALP_AA8G332000, AALP_AA8G333500, AALP_AA8G350600, AALP_AA8G352600, AALP_AA8G352900, AALP_AA8G363600, AALP_AA8G364800, AALP_AA8G366500, AALP_AA8G368100, AALP_AA8G373700, AALP_AA8G376900, AALP_AA8G388900, AALP_AA8G392800, AALP_AA8G396100, AALP_AA8G410900, AALP_AA8G411000, AALP_AA8G424000, AALP_AA8G425900, AALP_AA8G426400, AALP_AA8G427300, AALP_AA8G428000, AALP_AA8G429500, AALP_AA8G436800, AALP_AA8G439300, AALP_AA8G453800,
AALP_AA8G457600, AALP_AA8G461200, AALP_AA8G464100, AALP_AA8G486100, AALP_AA8G486700, AALP_AA8G505100, AALP_AA8G506500, AALP_AA8G507000, AALP_AA8G508200, AALP_AA8G511500, AALP_AA8G516000, AALP_AA8G516200, AALP_AAs40696U000100, AALP_AAs40879U000100, AALP_AAs42393U000300, AALP_AAs42871U000100, AALP_AAs44880U000100, AALP_AAs45999U000600, AALP_AAs46247U000100, AALP_AAs47184U000100, AALP_AAs47184U000200, AALP_AAs47561U000800, AALP_AAs48252U000300, AALP_AAs48387U000300, AALP_AAs48870U000100,
AALP_AAs52336U000100, AALP_AAs52336U000200, AALP_AAs53480U000100, AALP_AAs53925U000300, AALP_AAs54367U000400, AALP_AAs54743U000100, AALP_AAs55477U000100, AALP_AAs59166U000100, AALP_AAs59427U000200, AALP_AAs59669U000100, AALP_AAs60715U001200, AALP_AAs62281U000100, AALP_AAs63595U000100, AALP_AAs64007U000300, AALP_AAs65178U000100, AALP_AAs65213U000100, AALP_AAs65394U000100, AALP_AAs65934U000200, AALP_AAs66747U002100, AALP_AAs67412U000100, AALP_AAs67887U000100, AALP_AAs70636U000200, AALP_AAs70678U000100, AALP_AAs71196U000200, AALP_AAs72953U000100,
AALP_AAs73359U000100, AALP_AAs73849U000100, AALP_AAs74016U000300, AALP_AAs74839U000700, MLO
